GMP biosynthesis in Ruminococcus callidus ATCC 27760

Class: Purine metabolism. Proteins placed by automatic annotation (unreviewed entries).

Sub-pathway: GMP from XMP (L-Gln route)
Step 1 of 1: GMP synthase (glutamine-hydrolyzing) (EC 6.3.5.2). Genes: guaA (RUMCAL_02650, U2JY26)
  XMP + L-glutamine + ATP + H2O = GMP + L-glutamate + AMP + diphosphate + 2 H(+) [RHEA:11680]
